# DNA damage response > nonhomologous end-joining (NHEJ) repair > Ku70-Ku80 helicase complex > component KU80

Organism: Citrus clementina
Source: MapMan bin assignment (PLAZA 5.0)

Genes assigned to this bin (1):
- LOC18050206 (ATP-dependent DNA helicase 2 subunit KU80)

Identifier: 14.4.1.2
Parent bin: DNA damage response > nonhomologous end-joining (NHEJ) repair > Ku70-Ku80 helicase complex
